Pentose phosphate pathway in Nitrosospira lacus

Class: Carbohydrate degradation. Proteins placed by automatic annotation (unreviewed entries).

Sub-pathway: D-ribose 5-phosphate from D-ribulose 5-phosphate (non-oxidative stage)
Step 1 of 1: ribose-5-phosphate isomerase (EC 5.3.1.6). Genes: rpiA (EBAPG3_004190, A0A1W6SML5)
  aldehydo-D-ribose 5-phosphate = D-ribulose 5-phosphate [RHEA:14657]

Sub-pathway: D-glyceraldehyde 3-phosphate and beta-D-fructose 6-phosphate from D-ribose 5-phosphate and D-xylulose 5-phosphate (non-oxidative stage)
Step 2 of 3: transaldolase (EC 2.2.1.2). Genes: tal (EBAPG3_011020, A0A1W6SR15), tal (EBAPG3_011080, A0A1W6SR21)
  D-sedoheptulose 7-phosphate + D-glyceraldehyde 3-phosphate = D-erythrose 4-phosphate + beta-D-fructose 6-phosphate [RHEA:17053]

Sub-pathway: D-ribulose 5-phosphate from D-glucose 6-phosphate (oxidative stage)
Step 1 of 3: glucose-6-phosphate dehydrogenase (NADP(+)) (EC 1.1.1.49); glucose-6-phosphate dehydrogenase [NAD(P)(+)] (EC 1.1.1.363). Genes: zwf (EBAPG3_004335, A0A1W6SMN4), zwf (EBAPG3_006375, A0A1W6SNS4)
  D-glucose 6-phosphate + NADP(+) = 6-phospho-D-glucono-1,5-lactone + NADPH + H(+) [RHEA:15841]
Step 2 of 3: 6-phosphogluconolactonase (EC 3.1.1.31). Genes: pgl (EBAPG3_011055, A0A1W6STJ6)
  6-phospho-D-glucono-1,5-lactone + H2O = 6-phospho-D-gluconate + H(+) [RHEA:12556]

Not placed at a step:
Other members. Genes: EBAPG3_004340 (A0A1W6SMM9), EBAPG3_011025 (A0A1W6SR52)
